Cytosolic DNA-sensing pathway - Lepidochelys kempii (Atlantic ridley)
KEGG pathway lkp04623
Organism: Lepidochelys kempii (Atlantic ridley) (Eukaryotes > Animals > Reptiles > Testudines)
Genes are placed on KEGG's reference pathway by orthology. The organism may not use every step.
Only part of this genome's gene assignments is listed here.
Class: Organismal Systems > Immune system

## Interactions and regulation (reference wiring, genes placed by orthology)
  Key: -> activation, -| inhibition, => induced expression, =| repressed expression, --- binding, -+- dissociation, ..> indirect effect, -/- lost interaction, ... state change.
  DNASE2/DNASE2B -| DNA (indirect effect)
  DNA -> RIGI (indirect effect)
  SAMHD1 -| DNA (indirect effect)
  ADAR -| DNA (indirect effect)
  NFKB1/RELA => IL6
  TBK1 --- IRF7
  IRF7 => 140910972 [IFNA] group (140910972 [IFNA], 140911959 [IFNA], 140911965 [IFNA], 140912109 [IFNA], 140912111 [IFNA], 140912114 [IFNA], 140912118 [IFNA])
  RIPK3 -> MLKL
  RIPK1 -> IKBKG/CHUK/IKBKB (phosphorylation)
  IKBKG/CHUK/IKBKB phosphorylates NFKBIB/NFKBIA
  NFKBIB/NFKBIA -+- NFKB1/RELA
  NFKB1/RELA => 140899483 [CCL5]

## Genes
  DNASE2 (140900893): deoxyribonuclease II [K01158; EC 3.1.22.1]
  DNASE2B (140916572): deoxyribonuclease II [K01158; EC 3.1.22.1]
  CASP3 (140910562): caspase 3 [K02187; EC 3.4.22.56]
  FADD (140912802): FAS-associated death domain protein [K02373]
  NFKB1 (140910269): nuclear factor NF-kappa-B p105 subunit [K02580]
  NFKBIB (140902175): NF-kappa-B inhibitor beta [K02581]
  RIPK1 (140907049): receptor-interacting serine/threonine-protein kinase 1 [K02861; EC 2.7.11.1]
  POLR2L (140912573): DNA-directed RNA polymerases I, II, and III subunit RPABC5 [K03007]
  POLR2K (140906460): DNA-directed RNA polymerases I, II, and III subunit RPABC4 [K03009]
  POLR2E (140903286): DNA-directed RNA polymerases I, II, and III subunit RPABC1 [K03013]
  POLR2F (140903951): DNA-directed RNA polymerases I, II, and III subunit RPABC2 [K03014]
  POLR2H (140917118): DNA-directed RNA polymerases I, II, and III subunit RPABC3 [K03016]
  POLR3A (140914704): DNA-directed RNA polymerase III subunit RPC1 [K03018; EC 2.7.7.6]
  POLR3K (140918389): DNA-directed RNA polymerase III subunit RPC11 [K03019]
  POLR1D (140917509): DNA-directed RNA polymerases I and III subunit RPAC2 [K03020]
  POLR3B (140903270): DNA-directed RNA polymerase III subunit RPC2 [K03021; EC 2.7.7.6]
  POLR3H (140904878): DNA-directed RNA polymerase III subunit RPC8 [K03022]
  POLR3GL (140902547): DNA-directed RNA polymerase III subunit RPC7 [K03024]
  POLR3G (140911434): DNA-directed RNA polymerase III subunit RPC7 [K03024]
  POLR3F (140909739): DNA-directed RNA polymerase III subunit RPC6 [K03025]
  POLR1C (140909355): DNA-directed RNA polymerases I and III subunit RPAC1 [K03027]
  140903712: caspase 7 [K04397; EC 3.4.22.60]
  CASP7 (140915027): caspase 7 [K04397; EC 3.4.22.60]
  CHUK (140914683): inhibitor of nuclear factor kappa-B kinase subunit alpha [K04467; EC 2.7.11.10]
  NFKBIA (140913163): NF-kappa-B inhibitor alpha [K04734]
  RELA (140914264): transcription factor p65 [K04735]
  IL6 (140907547): interleukin 6 [K05405]
  TBK1 (140905154): TANK-binding kinase 1 [K05410; EC 2.7.11.10]
  140910972: interferon epsilon-like [K05414]
  140911959: interferon beta-like [K05414]
  140911965: interferon beta-like [K05414]
  140912109: interferon kappa-like [K05414]
  140912111: interferon epsilon-like [K05414]
  140912114: interferon beta-like [K05414]
  140912118: interferon beta-like [K05414]
  IL18 (140901624): interleukin 18 [K05482]
  IKBKB (140903557): inhibitor of nuclear factor kappa-B kinase subunit beta [K07209; EC 2.7.11.10]
  IKBKG (140902177): inhibitor of nuclear factor kappa-B kinase subunit gamma [K07210]
  RIPK3 (140896652): receptor-interacting serine/threonine-protein kinase 3 [K08847; EC 2.7.11.1]
  MLKL (140896065): mixed lineage kinase domain-like [K08849; EC 2.7.11.1]
  IRF7 (140912555): interferon regulatory factor 7 [K09447]
  140899483: C-C motif chemokine 5 [K12499]
  RIGI (140911781): ATP-dependent RNA helicase DDX58 [K12646; EC 5.6.2.6]
  140912351: apoptosis-associated speck-like protein containing a CARD [K12799]
  ADAR (140902613): double-stranded RNA-specific adenosine deaminase [K12968; EC 3.5.4.37]
  POLR3E (140918245): DNA-directed RNA polymerase III subunit RPC5 [K14721]
  G3BP1 (140915536): Ras GTPase-activating protein-binding protein 1 [K17265; EC 5.6.2.5, 5.6.2.3]
  SAMHD1 (140897377): deoxynucleoside triphosphate triphosphohydrolase SAMHD1 [K22544; EC 3.1.5.-]
